Organism: Oryza brachyantha
Source: MapMan bin assignment (PLAZA 5.0)

Genes assigned to this bin (3):
- LOC102708782 (endoglucanase 10)
- LOC102718064 (endoglucanase 9)
- OB04G24640

MapMan bin: Cell wall organisation > cellulose > cellulose synthase complex (CSC) > CSC components > class-A endo-1,4-beta-glucanase (KOR)
Identifier: 21.1.1.1.2
Parent bin: Cell wall organisation > cellulose > cellulose synthase complex (CSC) > CSC components
